Protein homeostasis > ubiquitin-proteasome system > N-degron pathways > Pro/N-degron pathway
Oryza sativa Kitaake, MapMan bin assignment (PLAZA 5.0)

Identifier: 19.2.1.3
Parent bin: Protein homeostasis > ubiquitin-proteasome system > N-degron pathways
Child terms with annotated genes: Protein homeostasis > ubiquitin-proteasome system > N-degron pathways > Pro/N-degron pathway > GID ubiquitination complex (12)

Protein homeostasis > ubiquitin-proteasome system > N-degron pathways > Pro/N-degron pathway > GID ubiquitination complex (12):
OsKitaake03g289800, OsKitaake01g030500, OsKitaake01g054800, OsKitaake03g102000, OsKitaake06g200300, OsKitaake02g131600, OsKitaake11g210200, OsKitaake10g125000, OsKitaake05g045500, OsKitaake02g207300, OsKitaake01g030700, OsKitaake10g116300
